# Non-homologous end-joining - Mesorhizobium maamorense
KEGG pathway meor03450
Organism: Mesorhizobium maamorense (Prokaryotes > Bacteria > Alphaproteobacteria > Mesorhizobium)
The steps and any description are KEGG's general ones. This genome's genes are matched to them by orthology.
Only part of this genome's gene assignments is listed here.
Class: Genetic Information Processing > Replication and repair

[Genes]
  ligD (ACIU1A_16225): bifunctional non-homologous end joining protein LigD [K01971; EC 6.5.1.1]
  ligD (ACIU1A_28175): bifunctional non-homologous end joining protein LigD [K01971; EC 6.5.1.1]
